A KEGG organism pathway
Organism: Asterias amurensis (Northern Pacific seastar) (Eukaryotes > Animals > other Deuterostomes > Echinoderms)
The steps and any description are KEGG's general ones. This genome's genes are matched to them by orthology.
Only part of this genome's gene assignments is listed here.

[Reaction sequence 1 (genes listed for only part of it)]
Step 1: UDP-glucose <=> UDP-glucuronate. UDP-glucose + H2O + 2 NAD+ <=> UDP-glucuronate + 2 NADH + 2 H+ (R00286, EC 1.1.1.22). Catalysed by UDPglucose 6-dehydrogenase: 139941366.
Step 2: UDP-glucuronate <=> beta-D-Glucuronoside. UDP-glucuronate + ROH <=> UDP + beta-D-Glucuronoside (R01383, EC 2.4.1.17). Catalysed by glucuronosyltransferase: 139935262, 139948853.
Step 3: beta-D-Glucuronoside => D-Glucuronate. H2O + beta-D-Glucuronoside <=> D-Glucuronate + Alcohol (R01478, EC 3.2.1.31). Catalysed by beta-glucuronidase: 139938343.
Step 4: D-Glucuronate <=> L-Gulonate. Reaction R01481.
Step 5: L-Gulonate <=> 3-Dehydro-L-gulonate. Reaction R02640.
Step 6: 3-Dehydro-L-gulonate <=> L-Xylulose. Reaction R01905.
Step 7: L-Xylulose <=> Xylitol. Xylitol + NADP+ <=> L-Xylulose + NADPH + H+ (R01904, EC 1.1.1.10). Catalysed by L-xylulose reductase: 139943756.
Step 8: Xylitol <=> D-Xylulose. Reaction R01896.
Step 9: D-Xylulose <=> D-Xylulose 5-phosphate. ATP + D-Xylulose <=> ADP + D-Xylulose 5-phosphate (R01639, EC 2.7.1.17). Catalysed by xylulokinase: 139936950.

[Further reactions]
- D-Glucose 1-phosphate => UDP-glucose. UTP + D-Glucose 1-phosphate <=> Diphosphate + UDP-glucose (R00289, EC 2.7.7.9). Catalysed by UTP--glucose-1-phosphate uridylyltransferase: 139946104.
- D-Glucuronate <=> D-Glucuronate 1-phosphate. ATP + D-Glucuronate <=> ADP + D-Glucuronate 1-phosphate (R01476, EC 2.7.1.43). Catalysed by glucuronokinase: 139951317.
- Xylitol <=> D-Xylose. Xylitol + NADP+ <=> D-Xylose + NADPH + H+ (R01431, EC 1.1.1.21). Catalysed by aldehyde reductase: 139940349.
- D-Xylose <=> D-Xylulose (R01432, EC 5.3.1.5). Catalysed by xylose isomerase: 139952059.
- D-Ribulose 5-phosphate <=> D-Xylulose 5-phosphate (R01529, EC 5.1.3.1). Catalysed by ribulose-phosphate 3-epimerase: 139937516.
- D-Ribulose <=> D-Ribulose 5-phosphate. ATP + D-Ribulose <=> ADP + D-Ribulose 5-phosphate (R01526, EC 2.7.1.47). Catalysed by D-ribulokinase: 139946132.
- L-Arabitol <=> L-Arabinose. L-Arabitol + NAD+ <=> L-Arabinose + NADH + H+ (R01758, EC 1.1.1.21). Catalysed by aldehyde reductase: 139940349.
- L-Arabitol <=> L-Arabinose. L-Arabitol + NADP+ <=> L-Arabinose + NADPH + H+ (R01759, EC 1.1.1.21). Catalysed by aldehyde reductase: 139940349.
- D-Ribitol 5-phosphate <=> CDP-ribitol. CTP + D-Ribitol 5-phosphate <=> Diphosphate + CDP-ribitol (R02921, EC 2.7.7.40). Catalysed by D-ribitol-5-phosphate cytidylyltransferase: 139937241.

This pathway is Pentose and glucuronate interconversions - Asterias amurensis (Northern Pacific seastar).
KEGG pathway aamu00040
Class: Metabolism > Carbohydrate metabolism
